A KEGG organism pathway
Organism: Propithecus coquereli (Coquerel's sifaka) (Eukaryotes > Animals > Mammals > Primates)
Projected from a reference pathway through KEGG orthologs, so not all of it need apply to this organism.

Reactions
Codeine (USP) => Morphine (BAN). Morphine + [Oxidized NADPH---hemoprotein reductase] + Formaldehyde + H2O <=> Codeine + [Reduced NADPH---hemoprotein reductase] + Oxygen (R03697, EC 1.14.14.1). Catalysed by cytochrome P450 family 2 subfamily D6: 105805151.
Morphine (BAN) => Morphine-3-glucuronide. Morphine + UDP-glucuronate <=> Morphine-3-glucuronide + UDP (R08262, EC 2.4.1.17). Catalysed by glucuronosyltransferase: 105819285, 105819289, 105819290, 105819296, 105819298, 105819299, 105819301, 105822366, 105822636, UGT2A1 (105822788), 105813987, 105809070, 105811595.
Morphine (BAN) => Morphine-6-glucuronide. Morphine + UDP-glucuronate <=> Morphine-6-glucuronide + UDP (R08263, EC 2.4.1.17). Catalysed by glucuronosyltransferase: 105819285, 105819289, 105819290, 105819296, 105819298, 105819299, 105819301, 105822366, 105822636, UGT2A1, 105813987, 105809070, 105811595.
Codeine (USP) => Codeine-6-glucuronide. UDP-glucuronate + Codeine <=> UDP + Codeine-6-glucuronide (R08261, EC 2.4.1.17). Catalysed by glucuronosyltransferase: 105819285, 105819289, 105819290, 105819296, 105819298, 105819299, 105819301, 105822366, 105822636, UGT2A1, 105813987, 105809070, 105811595.
Codeine (USP) => Norcodeine. Codeine + [Reduced NADPH---hemoprotein reductase] + Oxygen <=> Norcodeine + Formaldehyde + [Oxidized NADPH---hemoprotein reductase] + H2O (R08264, EC 1.14.14.-). Catalysed by cytochrome P450 family 3 subfamily A4: CYP3A202 (105806078).
Tamoxifen (INN) => Tamoxifen N-oxide. Tamoxifen + Oxygen + NADPH + H+ <=> Tamoxifen N-oxide + NADP+ + H2O (R08266, EC 1.14.13.8). Catalysed by dimethylaniline monooxygenase (N-oxide forming) / hypotaurine monooxygenase: FMO4 (105821072), 105821090, FMO1 (105821103), FMO3 (105821150), FMO2 (105821156), FMO5 (105809626).
Tamoxifen (INN) => Hydroxytamoxifen. Tamoxifen + NADPH + Oxygen + H+ <=> Hydroxytamoxifen + NADP+ + H2O (R08267, EC 1.14.14.1). Catalysed by cytochrome P450 family 2 subfamily D6: 105805151.
Hydroxytamoxifen <=> Endoxifen (R08269, EC 1.14.14.-). Catalysed by cytochrome P450 family 3 subfamily A4: CYP3A202.
Tamoxifen (INN) => N-Desmethyltamoxifen. Tamoxifen <=> N-Desmethyltamoxifen (R08268, EC 1.14.14.-). Catalysed by cytochrome P450 family 3 subfamily A4: CYP3A202.
N-Desmethyltamoxifen => Endoxifen. N-Desmethyltamoxifen + NADPH + Oxygen + H+ <=> Endoxifen + NADP+ + H2O (R08270, EC 1.14.14.1). Catalysed by cytochrome P450 family 2 subfamily D6: 105805151.
N-Desmethyltamoxifen <=> N,N-Didesmethyltamoxifen (R08272, EC 1.14.14.-). Catalysed by cytochrome P450 family 3 subfamily A4: CYP3A202.
N-Desmethyltamoxifen => alpha-Hydroxy-N-desmethyltamoxifen. N-Desmethyltamoxifen + NADPH + H+ + Oxygen <=> alpha-Hydroxy-N-desmethyltamoxifen + H2O + NADP+ (R08274, EC 1.14.14.-). Catalysed by cytochrome P450 family 3 subfamily A4: CYP3A202.
Tamoxifen (INN) => alpha-Hydroxytamoxifen. Tamoxifen + NADPH + Oxygen + H+ <=> alpha-Hydroxytamoxifen + NADP+ + H2O (R08271, EC 1.14.14.-). Catalysed by cytochrome P450 family 3 subfamily A4: CYP3A202.
Cyclophosphamide (INN) => 4-Hydroxycyclophosphamide. Cyclophosphamide + NADPH + H+ + Oxygen <=> 4-Hydroxycyclophosphamide + NADP+ + H2O (R08275, EC 1.14.14.-). Catalysed by cytochrome P450 family 3 subfamily A4: CYP3A202; cytochrome P450 family 2 subfamily B6: CYP2B65 (105820597), CYP2B62 (105820600); cytochrome P450 family 2 subfamily C19: CYP2C19 (105822723).
4-Hydroxycyclophosphamide <=> 4-Ketocyclophosphamide (R08277, EC 1.14.14.-). Catalysed by cytochrome P450 family 3 subfamily A4: CYP3A202.
Aldophosphamide => 4-Glutathionyl cyclophosphamide. Aldophosphamide + Glutathione <=> 4-Glutathionyl cyclophosphamide + H2O (R08280, EC 2.5.1.18). Catalysed by glutathione S-transferase: 105824282, MGST2 (105818796), MGST1 (105825108), 105825527, GSTM3 (105825538), 105821000, 105821001, 105821004, 105827253, MGST3 (105806467), 105813714, 105813797, 105813798, 105813799, GSTA4 (105813809), 105813810; prostaglandin-H2 D-isomerase / glutathione transferase: HPGDS (105812657); glutathione S-transferase kappa 1: GSTK1 (105815443); glutathione S-transferase P: 105826847, 105827398.
Aldophosphamide => Alcophosphamide. Aldophosphamide + NADH + H+ <=> Alcophosphamide + NAD+ (R08281, EC 1.1.1.1). Catalysed by S-(hydroxymethyl)glutathione dehydrogenase / alcohol dehydrogenase: 105807641; alcohol dehydrogenase 1/7: ADH1C (105807643), ADH7 (105807656); alcohol dehydrogenase 4: ADH4 (105807642).
Aldophosphamide => Carboxyphosphamide. Aldophosphamide + NAD+ + H2O <=> Carboxyphosphamide + NADH + H+ (R08282, EC 1.2.1.5). Catalysed by aldehyde dehydrogenase (NAD(P)+): 105827368, ALDH3B1 (105827414), ALDH3A1 (105816079).
Aldophosphamide => Carboxyphosphamide. Aldophosphamide + NADP+ + H2O <=> Carboxyphosphamide + NADPH + H+ (R08283, EC 1.2.1.5). Catalysed by aldehyde dehydrogenase (NAD(P)+): 105827368, ALDH3B1, ALDH3A1.
Cyclophosphamide (INN) => Chloroacetaldehyde + Dechloroethylcyclophosphamide. Cyclophosphamide <=> Dechloroethylcyclophosphamide + Chloroacetaldehyde (R08276, EC 1.14.14.-). Catalysed by cytochrome P450 family 3 subfamily A4: CYP3A202.
Ifosfamide (JAN/USP/INN) => 4-Hydroxyifosfamide. Ifosfamide + NADPH + H+ + Oxygen <=> 4-Hydroxyifosfamide + NADP+ + H2O (R08285, EC 1.14.14.-). Catalysed by cytochrome P450 family 3 subfamily A4: CYP3A202; cytochrome P450 family 2 subfamily B6: CYP2B65, CYP2B62; cytochrome P450 family 2 subfamily C19: CYP2C19.
Ifosfamide <=> Dechloroethylcyclophosphamide + Chloroacetaldehyde (R08286, EC 1.14.14.-). Catalysed by cytochrome P450 family 3 subfamily A4: CYP3A202; cytochrome P450 family 2 subfamily B6: CYP2B65, CYP2B62.
Ifosfamide <=> 2-Dechloroethylifosfamide + Chloroacetaldehyde (R08287, EC 1.14.14.-). Catalysed by cytochrome P450 family 3 subfamily A4: CYP3A202; cytochrome P450 family 2 subfamily B6: CYP2B65, CYP2B62.
Lidocaine (JP19/USP/INN) => Monoethylglycinexylidide. Lidocaine <=> Monoethylglycinexylidide (R08293, EC 1.14.14.1, 1.14.14.-). Catalysed by cytochrome P450 family 1 subfamily A2: CYP1A2 (105807254); cytochrome P450 family 3 subfamily A4: CYP3A202.
Lidocaine (JP19/USP/INN) => 3-Hydroxylidocaine. Lidocaine + NADPH + Oxygen + H+ <=> 3-Hydroxylidocaine + NADP+ + H2O (R08294, EC 1.14.14.1, 1.14.14.-). Catalysed by cytochrome P450 family 1 subfamily A2: CYP1A2; cytochrome P450 family 3 subfamily A4: CYP3A202.
Felbamate (USPINN) => p-Hydroxyfelbamate. Felbamate + NADPH + H+ + Oxygen <=> p-Hydroxyfelbamate + NADP+ + H2O (R08303, EC 1.14.14.-). Catalysed by cytochrome P450 family 2 subfamily E1: CYP2E1 (105823486); cytochrome P450 family 3 subfamily A4: CYP3A202.
Felbamate (USPINN) => 2-Hydroxyfelbamate. Felbamate + NADPH + H+ + Oxygen <=> 2-Hydroxyfelbamate + NADP+ + H2O (R08304, EC 1.14.14.-). Catalysed by cytochrome P450 family 2 subfamily E1: CYP2E1; cytochrome P450 family 3 subfamily A4: CYP3A202.
2-Phenyl-1,3-propanediol monocarbamate => 3-Carbamoyl-2-phenylpropionaldehyde. 2-Phenyl-1,3-propanediol monocarbamate + NAD+ <=> 3-Carbamoyl-2-phenylpropionaldehyde + NADH + H+ (R08306, EC 1.1.1.1). Catalysed by S-(hydroxymethyl)glutathione dehydrogenase / alcohol dehydrogenase: 105807641; alcohol dehydrogenase 1/7: ADH1C, ADH7; alcohol dehydrogenase 4: ADH4.
3-Carbamoyl-2-phenylpropionaldehyde => 3-Carbamoyl-2-phenylpropionic acid. 3-Carbamoyl-2-phenylpropionaldehyde + NAD+ + H2O <=> 3-Carbamoyl-2-phenylpropionic acid + NADH + H+ (R08307, EC 1.2.1.5). Catalysed by aldehyde dehydrogenase (NAD(P)+): 105827368, ALDH3B1, ALDH3A1.
4-Hydroxy-5-phenyltetrahydro-1,3-oxazin-2-one => 5-Phenyl-1,3-oxazinane-2,4-dione. 4-Hydroxy-5-phenyltetrahydro-1,3-oxazin-2-one + NAD+ <=> 5-Phenyl-1,3-oxazinane-2,4-dione + NADH + H+ (R08310, EC 1.1.1.1). Catalysed by S-(hydroxymethyl)glutathione dehydrogenase / alcohol dehydrogenase: 105807641; alcohol dehydrogenase 1/7: ADH1C, ADH7; alcohol dehydrogenase 4: ADH4.
Carbamazepine (JP19/USP/INN) => Carbamazepine-10,11-epoxide. Carbamazepine + NADPH + H+ + Oxygen <=> Carbamazepine-10,11-epoxide + NADP+ + H2O (R08312, EC 1.14.14.1, 1.14.14.-). Catalysed by cytochrome P450 family 3 subfamily A4: CYP3A202; cytochrome P450 family 2 subfamily C8: 105822696.
Carbamazepine (JP19/USP/INN) => 3-Hydroxycarbamazepine. Carbamazepine + NADPH + H+ + Oxygen <=> 3-Hydroxycarbamazepine + NADP+ + H2O (R08313, EC 1.14.14.-). Catalysed by cytochrome P450 family 3 subfamily A4: CYP3A202; cytochrome P450 family 2 subfamily B6: CYP2B65, CYP2B62.
2-Hydroxycarbamazepine <=> 2-Hydroxyiminostilbene (R08318, EC 1.14.14.-). Catalysed by cytochrome P450 family 3 subfamily A4: CYP3A202.
Valproic acid <=> 2-n-Propyl-4-pentenoic acid (R08324, EC 1.14.14.-). Catalysed by cytochrome P450 family 2 subfamily B6: CYP2B65, CYP2B62.
Valproic acid => 4-Hydroxyvalproic acid. Valproic acid + NADPH + H+ + Oxygen <=> 4-Hydroxyvalproic acid + NADP+ + H2O (R08325, EC 1.14.14.-). Catalysed by cytochrome P450 family 2 subfamily B6: CYP2B65, CYP2B62.
Valproic acid => 5-Hydroxyvalproic acid. Valproic acid + NADPH + H+ + Oxygen <=> 5-Hydroxyvalproic acid + NADP+ + H2O (R08326, EC 1.14.14.-). Catalysed by cytochrome P450 family 2 subfamily B6: CYP2B65, CYP2B62.
Methadone (BAN) => 2-Ethylidene-1,5-dimethyl-3,3-diphenylpyrrolidine. Methadone <=> 2-Ethylidene-1,5-dimethyl-3,3-diphenylpyrrolidine (R08339, EC 1.14.14.-). Catalysed by cytochrome P450 family 3 subfamily A4: CYP3A202.
2-Ethylidene-1,5-dimethyl-3,3-diphenylpyrrolidine <=> 2-Ethyl-5-methyl-3,3-diphenyl-1-pyrroline (R08340, EC 1.14.14.-). Catalysed by cytochrome P450 family 3 subfamily A4: CYP3A202.
Levomethadyl acetate (USAN) => L-alpha-Acetyl-N-normethadol. Levomethadyl acetate <=> L-alpha-Acetyl-N-normethadol (R08341, EC 1.14.14.-). Catalysed by cytochrome P450 family 3 subfamily A4: CYP3A202.
L-alpha-Acetyl-N-normethadol <=> L-alpha-Acetyl-N,N-dinormethadol (R08342, EC 1.14.14.-). Catalysed by cytochrome P450 family 3 subfamily A4: CYP3A202.
Citalopram (USP/INN) => Demethylcitalopram. Citalopram <=> Demethylcitalopram (R08343, EC 1.14.14.1, 1.14.14.-). Catalysed by cytochrome P450 family 3 subfamily A4: CYP3A202; cytochrome P450 family 2 subfamily D6: 105805151; cytochrome P450 family 2 subfamily C19: CYP2C19.
Demethylcitalopram <=> Didemethylcitalopram (R08345, EC 1.14.14.1). Catalysed by cytochrome P450 family 2 subfamily D6: 105805151.
Didemethylcitalopram => Citalopram aldehyde. Didemethylcitalopram + H2O + Oxygen <=> Citalopram aldehyde + Ammonia + Hydrogen peroxide (R08348, EC 1.4.3.4). Catalysed by monoamine oxidase: MAOB (105809033), MAOA (105809065).
Citalopram aldehyde => Citalopram propionic acid. Citalopram aldehyde + H2O + Oxygen <=> Citalopram propionic acid + Hydrogen peroxide (R08349, EC 1.2.3.1). Catalysed by aldehyde oxidase: 105819005, 105819061, 105819244.
Demethylcitalopram => Citalopram aldehyde. Demethylcitalopram + Oxygen + H2O <=> Citalopram aldehyde + Methylamine + Hydrogen peroxide (R08347, EC 1.4.3.4). Catalysed by monoamine oxidase: MAOB, MAOA.
Citalopram (USP/INN) => Citalopram N-oxide. Citalopram <=> Citalopram N-oxide (R08344, EC 1.14.14.1). Catalysed by cytochrome P450 family 2 subfamily D6: 105805151.
Citalopram (USP/INN) => Citalopram aldehyde. Citalopram + Oxygen + H2O <=> Citalopram aldehyde + Dimethylamine + Hydrogen peroxide (R08346, EC 1.4.3.4). Catalysed by monoamine oxidase: MAOB, MAOA.

Compounds on the reference map, across all species
Acrolein; Morphine; Hydroxytamoxifen; Codeine; Chloroacetaldehyde; Carbamazepine; Ifosfamide; Lidocaine; Tamoxifen; Methadone; Valproic acid; Oxcarbazepine; 10-Hydroxycarbazepine; Dihydroxycarbazepine; Carbamazepine-10,11-epoxide; Felbamate; Citalopram; 4-Hydroxycyclophosphamide; 4-Ketocyclophosphamide; Aldophosphamide; Carboxyphosphamide; Phosphoramide mustard; Cyclophosphamide; Levomethadyl acetate; 2,6-Dimethylaniline; 4-Glutathionyl cyclophosphamide; Normorphine; alpha-Hydroxytamoxifen; Tamoxifen N-oxide; N-Desmethyltamoxifen; Endoxifen; N,N-Didesmethyltamoxifen; alpha-Hydroxy-N-desmethyltamoxifen; Dechloroethylcyclophosphamide; Alcophosphamide; Nornitrogen mustard; 4-Hydroxyifosfamide; 4-Ketoifosfamide; 2-Dechloroethylifosfamide; Aldoifosfamide; Carboxyifosfamide; Alcoifosfamide; Isophosphoramide mustard; 3-Hydroxylidocaine; Monoethylglycinexylidide; Glycinexylidide; 4-Hydroxy-2,6-dimethylaniline; 2-Amino-3-methylbenzoate; 3-Hydroxymonoethylglycinexylidide; Norcodeine; Codeine-6-glucuronide; Morphine-6-glucuronide; 2-Hydroxyfelbamate; p-Hydroxyfelbamate; 2-Phenyl-1,3-propanediol monocarbamate; 3-Carbamoyl-2-phenylpropionaldehyde; 3-Carbamoyl-2-phenylpropionic acid; Atropaldehyde; 4-Hydroxy-5-phenyltetrahydro-1,3-oxazin-2-one; 5-Phenyl-1,3-oxazinane-2,4-dione; 2-Hydroxycarbamazepine; 3-Hydroxycarbamazepine; 2,3-Dihydroxycarbamazepine; 2-Hydroxyiminostilbene; 2H-Dibenz[b,f]azepin-2-one; Carbamazepine-o-quinone; Citalopram N-oxide; Demethylcitalopram; Didemethylcitalopram; Citalopram propionic acid; Citalopram aldehyde; Morphine-3-glucuronide; 2-n-Propyl-4-pentenoic acid; 4-Hydroxyvalproic acid; 5-Hydroxyvalproic acid; 3-Hydroxyvalproic acid; 3-Oxovalproic acid; 2-n-Propyl-2-pentenoic acid; 2-n-Propyl-3-pentenoic acid; 2-n-Propyl-4-oxopentanoic acid; 2-Propyl-2,4-pentadienoic acid; 2-Propylsuccinic acid; 2-Propylglutaric acid; 2-Ethylidene-1,5-dimethyl-3,3-diphenylpyrrolidine; 2-Ethyl-5-methyl-3,3-diphenyl-1-pyrroline; L-alpha-Acetyl-N-normethadol; L-alpha-Acetyl-N,N-dinormethadol

This pathway is Drug metabolism - cytochrome P450 - Propithecus coquereli (Coquerel's sifaka).
KEGG pathway pcoq00982
Class: Metabolism > Xenobiotics biodegradation and metabolism
